L-phenylalanine biosynthesis in Pseudoroseomonas cervicalis ATCC 49957

Class: Amino-acid biosynthesis. Proteins placed by automatic annotation (unreviewed entries).

Sub-pathway: phenylpyruvate from prephenate
Step 1 of 1: prephenate dehydratase (EC 4.2.1.51). Genes: pheA (HMPREF0731_1541, D5RKD1)
  prephenate + H(+) = 3-phenylpyruvate + CO2 + H2O [RHEA:21648]
